# Coenzyme metabolism > FMN/FAD biosynthesis > pyrimidine phosphatase (PyrP)

Organism: Saccharum spontaneum
Source: MapMan bin assignment (PLAZA 5.0)

Genes assigned to this bin (7):
Sspon.02G0018630-1A Sspon.02G0018630-2B Sspon.05G0005560-1A Sspon.05G0005560-2B Sspon.02G0018630-4D Sspon.02G0018630-3C Sspon.05G0005560-3C

Identifier: 7.10.6
Parent bin: Coenzyme metabolism > FMN/FAD biosynthesis
